One subsystem of EMBL GEMs Leucobacter celer subsp astrifaciens CBX151, a genome-scale metabolic model of Leucobacter celer subsp astrifaciens CBX151: 5 reactions and 4 genes.
The model file names no subsystems; reactions are grouped by the subsystem or pathway that their identifiers have in BiGG, VMH, KEGG or MetaCyc, so a group may be only a fragment of its pathway.

- Formaldehyde + H2O + Nicotinamide adenine dinucleotide -> Formate + 2 H+ + Nicotinamide adenine dinucleotide - reduced in the cytosol. Aldehyde dehydrogenase  formaldehyde  NAD (EC 1.2.1.46), encoded by WP_053384555.1 or WP_053384575.1.
- Mycothiol (reduced) + Bimane -> 2 H+ + Bimane conjugated mycothiol (mtb) in the cytosol. BMNMSHS, no gene assigned.
- ATP + L-Cysteine + 1D-myo-inositol 2-deoxy-D-glucopyranoside -> AMP + 2 H+ + Diphosphate + Cys-1D-myo-inositol 2-deoxy-D-glucopyranoside in the cytosol. Cys-1D-myo-inositol 2-deoxy-D-glucopyranoside synthase, encoded by WP_053383396.1.
- Nicotinamide adenine dinucleotide phosphate + 2 Mycothiol (reduced) <-> H+ + Nicotinamide adenine dinucleotide phosphate - reduced + Mycothiol (oxidized - dimer) in the cytosol. MYCTR, encoded by WP_053382332.1.
- Oxidized glutathione + 2 Mycothiol (reduced) <-> 2 Reduced glutathione + Mycothiol (oxidized - dimer) in the cytosol. MYCTR2, encoded by WP_053382332.1.

Genes: WP_053384555.1, WP_053384575.1, WP_053383396.1, WP_053382332.1

Subsystem: Redox Metabolism